One subsystem of EMBL GEMs Chloroflexus aggregans DSM 9485, a genome-scale metabolic model of Chloroflexus aggregans DSM 9485: 11 reactions and 10 genes.
The model file names no subsystems; reactions are grouped by the subsystem or pathway that their identifiers have in BiGG, VMH, KEGG or MetaCyc, so a group may be only a fragment of its pathway.

1. Formate-tetrahydrofolate ligase, EC 6.3.4.3
   ATP + Formate + 5,6,7,8-Tetrahydrofolate → 10-Formyltetrahydrofolate + ADP + Phosphate  (cytosol)
   Genes: WP_012615343.1 or WP_012615379.1

2. Methenyltetrahydrofolate cyclohydrolase, EC 3.5.4.9
   H2O + 5,10-Methenyltetrahydrofolate ⇌ 10-Formyltetrahydrofolate + H+  (cytosol)
   Genes: WP_012615343.1 or WP_012615378.1 or WP_012615379.1

3. Glycolaldehyde dehydrogenase, EC 1.2.1.21
   Glycolaldehyde + H2O + NAD+ → Glycolate + 2 H+ + NADH  (cytosol)
   Genes: WP_012616298.1 or WP_015942100.1

4. Glycine Cleavage System, EC 2.1.2.10
   Glycine + NAD+ + 5,6,7,8-Tetrahydrofolate → CO2 + 5,10-Methylenetetrahydrofolate + NADH + Ammonium  (cytosol)
   Genes: WP_012615566.1

5. Methylenetetrahydrofolate dehydrogenase (NADP), EC 1.5.1.5
   5,10-Methylenetetrahydrofolate + NADP+ ⇌ 5,10-Methenyltetrahydrofolate + NADPH  (cytosol)
   Genes: WP_012615379.1

6. Tetrahydrofolate aminomethyltransferase, EC 2.1.2.10
   H2O + 5,10-Methenyltetrahydrofolate → 5-Formyltetrahydrofolate + H+  (cytosol)
   Genes: WP_015942155.1

7. Aminomethyltransferase, EC 2.1.2.10
   5-Formyltetrahydrofolate + H+ → H2O + 5,10-Methenyltetrahydrofolate  (cytosol)
   Genes: WP_012615567.1 or WP_015940211.1

8. 5 formethyltetrahydrofolate cyclo ligase, EC 6.3.3.2
   5-Formyltetrahydrofolate + ATP → ADP + 5,10-Methenyltetrahydrofolate + Phosphate  (cytosol)
   Genes: WP_015940211.1

9. 5 10 methylenetetrahydrofolatereductase  NADPH, EC 1.5.1.20
   2 H+ + 5,10-Methylenetetrahydrofolate + NADPH → 5-Methyltetrahydrofolate + NADP+  (cytosol)
   Genes: WP_015940701.1

10. 2-amino-4-hydroxy-6-hydroxymethyldihydropteridine diphosphokinase
   ATP + 2 Amino 4 hydroxy 6 hydroxymethyl 7 8 dihydropteridine → AMP + H+ + 2 Amino 4 hydroxy 6 hydroxymethyl 7 8 dihydropteridine diphosphate  (cytosol)

11. Dihydropteroate synthase, EC 2.5.1.15
   4-Aminobenzoate + 2 Amino 4 hydroxy 6 hydroxymethyl 7 8 dihydropteridine diphosphate → Dihydropteroate + Diphosphate  (cytosol)

Subsystem: Folate Metabolism